One subsystem of EMBL GEMs Amycolatopsis jejuensis NRRL B 24427, a genome-scale metabolic model of Amycolatopsis jejuensis NRRL B 24427: 3 reactions and 2 genes.
The model file names no subsystems; reactions are grouped by the subsystem or pathway that their identifiers have in BiGG, VMH, KEGG or MetaCyc, so a group may be only a fragment of its pathway.

1. Galactose 1 phosphate uridylyltransferase, EC 2.7.7.64
   Alpha-D-Galactose 1-phosphate + H+ + UTP <=> Diphosphate + UDPgalactose  (cytosol)
   Genes: WP_033288230.1

2. Beta-glucuronidase (tryptophanyl)
   H2O + Tryptophanyl-beta-D-glucuronide => D-Glucuronate + H+ + L-Tryptophan  (cytosol)
   Genes: WP_033293490.1

3. Glucuronosyltransferase (tryptophanyl)
   L-Tryptophan + UDP-D-glucuronate <=> UDP + Tryptophanyl-beta-D-glucuronide  (cytosol)

Subsystem: Galactose metabolism